Pathway: Nucleotide excision repair - Qingshengfaniella alkalisoli
KEGG pathway lit03420
Organism: Qingshengfaniella alkalisoli (Prokaryotes > Bacteria > Alphaproteobacteria > Qingshengfaniella)
The steps and any description are KEGG's general ones. This genome's genes are matched to them by orthology.
Only part of this genome's gene assignments is listed here.
Class: Genetic Information Processing > Replication and repair

[Genes]
ligA (FPZ52_05645): NAD-dependent DNA ligase LigA [K01972; EC 6.5.1.2]
polA (FPZ52_08910): DNA polymerase I [K02335; EC 2.7.7.7]
FPZ52_07355: AAA family ATPase [K03657; EC 5.6.2.4]
uvrA (FPZ52_04060): excinuclease ABC subunit UvrA [K03701]
uvrB (FPZ52_06990): excinuclease ABC subunit UvrB [K03702]
uvrC (FPZ52_09085): excinuclease ABC subunit UvrC [K03703]
mfd (FPZ52_04890): transcription-repair coupling factor [K03723; EC 5.6.2.4]
